Organism: Polaribacter aestuariivivens. Proteins placed by automatic annotation (unreviewed entries).

Sub-pathway: FAD from FMN
Step 1 of 1: FAD synthase (EC 2.7.7.2); riboflavin kinase (EC 2.7.1.26). Genes: FDT66_06180 (A0A5S3N4Y2)
  FMN + ATP + H(+) = FAD + diphosphate [RHEA:17237]
  riboflavin + ATP = FMN + ADP + H(+) [RHEA:14357]

Pathway: FAD biosynthesis (cofactor biosynthesis) in Polaribacter aestuariivivens.
